Organism: Arenimonas fontis. Proteins placed by automatic annotation (unreviewed entries).

Sub-pathway: 7,8-dihydroneopterin triphosphate from GTP
Step 1 of 1: GTP cyclohydrolase I (EC 3.5.4.16). Genes: folE (F0415_11285, A0A5B2Z5E2), folE2 (F0415_02295, A0A5B2ZFG8)
  GTP + H2O = 7,8-dihydroneopterin 3'-triphosphate + formate + H(+) [RHEA:17473]

Pathway: 7,8-dihydroneopterin triphosphate biosynthesis (cofactor biosynthesis) in Arenimonas fontis.
